A KEGG organism pathway
Organism: Streptococcus macedonicus (Prokaryotes > Bacteria > Bacilli > Streptococcus)
The steps and any description are KEGG's general ones. This genome's genes are matched to them by orthology.

## Reaction sequence 1
Step 1: 5-Phospho-alpha-D-ribose 1-diphosphate <=> 1-(5-Phospho-D-ribosyl)-ATP. 1-(5-Phospho-D-ribosyl)-ATP + Diphosphate <=> ATP + 5-Phospho-alpha-D-ribose 1-diphosphate (R01071, EC 2.4.2.17). Catalysed by ATP phosphoribosyltransferase: hisG (SMA_1474); ATP phosphoribosyltransferase regulatory subunit: hisZ (SMA_1475).
Step 2: 1-(5-Phospho-D-ribosyl)-ATP => Phosphoribosyl-AMP. 1-(5-Phospho-D-ribosyl)-ATP + H2O <=> Phosphoribosyl-AMP + Diphosphate (R04035, EC 3.6.1.31). Catalysed by phosphoribosyl-ATP pyrophosphohydrolase: hisE (SMA_1466).
Step 3: Phosphoribosyl-AMP => 5-(5-Phospho-D-ribosylaminoformimino)-1-(5-phosphoribosyl)-imidazole-4-carboxamide. Phosphoribosyl-AMP + H2O <=> 5-(5-Phospho-D-ribosylaminoformimino)-1-(5-phosphoribosyl)-imidazole-4-carboxamide (R04037, EC 3.5.4.19). Catalysed by phosphoribosyl-AMP cyclohydrolase: hisI (SMA_1467).
Step 4: 5-(5-Phospho-D-ribosylaminoformimino)-1-(5-phosphoribosyl)-imidazole-4-carboxamide <=> N-(5'-Phospho-D-1'-ribulosylformimino)-5-amino-1-(5''-phospho-D-ribosyl)-4-imidazolecarboxamide (R04640, EC 5.3.1.16). Catalysed by phosphoribosylformimino-5-aminoimidazole carboxamide ribotide isomerase: hisA (SMA_1469).
Step 5: N-(5'-Phospho-D-1'-ribulosylformimino)-5-amino-1-(5''-phospho-D-ribosyl)-4-imidazolecarboxamide => D-erythro-1-(Imidazol-4-yl)glycerol 3-phosphate. N-(5'-Phospho-D-1'-ribulosylformimino)-5-amino-1-(5''-phospho-D-ribosyl)-4-imidazolecarboxamide + L-Glutamine <=> D-erythro-1-(Imidazol-4-yl)glycerol 3-phosphate + 1-(5'-Phosphoribosyl)-5-amino-4-imidazolecarboxamide + L-Glutamate (R04558, EC 4.3.2.10). Catalysed by imidazole glycerol-phosphate synthase subunit HisF: hisF (SMA_1468); imidazole glycerol-phosphate synthase subunit HisH: hisH (SMA_1470).
Step 6: D-erythro-1-(Imidazol-4-yl)glycerol 3-phosphate => 3-(Imidazol-4-yl)-2-oxopropyl phosphate. D-erythro-1-(Imidazol-4-yl)glycerol 3-phosphate <=> 3-(Imidazol-4-yl)-2-oxopropyl phosphate + H2O (R03457, EC 4.2.1.19). Catalysed by imidazoleglycerol-phosphate dehydratase: hisB (SMA_1471).
Step 7: 3-(Imidazol-4-yl)-2-oxopropyl phosphate <=> L-Histidinol phosphate. L-Histidinol phosphate + 2-Oxoglutarate <=> 3-(Imidazol-4-yl)-2-oxopropyl phosphate + L-Glutamate (R03243, EC 2.6.1.9). Catalysed by histidinol-phosphate aminotransferase: hisC (SMA_1476).
Step 8: L-Histidinol phosphate => L-Histidinol. L-Histidinol phosphate + H2O <=> L-Histidinol + Orthophosphate (R03013, EC 3.1.3.15). Catalysed by histidinol-phosphatase (PHP family): SMA_0740.
Step 9: L-Histidinol => L-Histidinal. L-Histidinol + NAD+ <=> L-Histidinal + NADH + H+ (R03012, EC 1.1.1.23). Catalysed by histidinol dehydrogenase: hisD (SMA_1473).
Step 10: L-Histidinal => L-Histidine. L-Histidinal + H2O + NAD+ <=> L-Histidine + NADH + H+ (R01163, EC 1.1.1.23). Catalysed by histidinol dehydrogenase: hisD.

## Further reactions
* Urocanate => Dihydrourocanate. Dihydrourocanate + Acceptor <=> Urocanate + Reduced acceptor (R10330, EC 1.3.99.33). Catalysed by urocanate reductase: ifcA (SMA_1833).

The pathway described above: Histidine metabolism - Streptococcus macedonicus
KEGG pathway smn00340
Class: Metabolism > Amino acid metabolism

## Modules complete in this genome
* Histidine biosynthesis, PRPP => histidine (M00026)
